L-threonine biosynthesis in Pontibaca methylaminivorans

Class: Amino-acid biosynthesis. Proteins placed by automatic annotation (unreviewed entries).

Sub-pathway: L-threonine from L-aspartate
Step 1 of 5: aspartate kinase (EC 2.7.2.4). Genes: SAMN05421849_1019 (A0A1R3WLP7)
  L-aspartate + ATP = 4-phospho-L-aspartate + ADP [RHEA:23776]
Step 2 of 5: aspartate-semialdehyde dehydrogenase (EC 1.2.1.11). Genes: asd (SAMN05421849_1943, A0A1R3X2S4)
  L-aspartate 4-semialdehyde + phosphate + NADP(+) = 4-phospho-L-aspartate + NADPH + H(+) [RHEA:24284]
Step 5 of 5: threonine synthase (EC 4.2.3.1). Genes: SAMN05421849_1027 (A0A1R3WN17)
  O-phospho-L-homoserine + H2O = L-threonine + phosphate [RHEA:10840]

Not placed at a step:
Other members. Genes: SAMN05421849_0555 (A0A1R3WGS1)
